Organism: Microterricola gilva. Proteins placed by automatic annotation (unreviewed entries).

Sub-pathway: glycine from L-serine
Step 1 of 1: glycine hydroxymethyltransferase (EC 2.1.2.1). Genes: glyA (EV379_0576, A0A4Q8AJU2)
  (6R)-5,10-methylene-5,6,7,8-tetrahydrofolate + glycine + H2O = (6S)-5,6,7,8-tetrahydrofolate + L-serine [RHEA:15481]

Pathway: glycine biosynthesis (amino-acid biosynthesis) in Microterricola gilva.
